Fatty acid beta-oxidation in Garicola koreensis

Class: Lipid metabolism. Proteins placed by automatic annotation (unreviewed entries).

Member: 3-hydroxyacyl-CoA dehydrogenase (EC 1.1.1.35). Genes: FHX47_000535 (A0A7W5TQW3)
  a (3S)-3-hydroxyacyl-CoA + NAD(+) = a 3-oxoacyl-CoA + NADH + H(+) [RHEA:22432]
